Pyridoxal 5'-phosphate salvage in Trachymyrmex cornetzi

Class: Cofactor metabolism. Proteins placed by automatic annotation (unreviewed entries).

Sub-pathway: pyridoxal 5'-phosphate from pyridoxal
Step 1 of 1: pyridoxal kinase (EC 2.7.1.35). Genes: ALC57_06859 (A0A195E7Z7)
  pyridoxal + ATP = pyridoxal 5'-phosphate + ADP + H(+) [RHEA:10224]
  pyridoxamine + ATP = pyridoxamine 5'-phosphate + ADP + H(+) [RHEA:25104]
  pyridoxine + ATP = pyridoxine 5'-phosphate + ADP + H(+) [RHEA:25108]

Not placed at a step:
Other members. Genes: ALC57_13035 (A0A151IZZ7), ALC57_08996 (A0A151J6G3)
